Transport, extracellular in Eggerthella lenta CC82BHI2
Subsystem of AGORA2 Eggerthella lenta CC82BHI2, a genome-scale metabolic model of Eggerthella lenta CC82BHI2, version 2.01. It holds 105 reactions and 132 genes.

- 2-Oxobutanoate [extracellular space] + H+ [extracellular space] ⇌ 2-Oxobutanoate [cytosol] + H+ [cytosol]. 2-Oxobutanoate transport via proton symport, reversible, no gene assigned.
- Acetate [extracellular space] ⇌ Acetate [cytosol]. acetate transporter, no gene assigned.
- Adenosine [extracellular space] + H+ [extracellular space] ⇌ Adenosine [cytosol] + H+ [cytosol]. Adenosine Transport Cnt3, no gene assigned.
- Adenosylcobalamin [extracellular space] + ATP [cytosol] + H2O [cytosol] → Adenosylcobalamin [cytosol] + ADP [cytosol] + H+ [cytosol] + phosphate [cytosol]. Adenosylcobalamin transport via ABC system, encoded by unknown gene and (Eggerthella_lenta_CC82BHI2.CDS.2566 or Eggerthella_lenta_CC82BHI2.CDS.2566_CDS) and unknown gene.
- L-alanyl-L-aspartate [extracellular space] + ATP [cytosol] + H2O [cytosol] → ADP [cytosol] + L-alanyl-L-aspartate [cytosol] + H+ [cytosol] + phosphate [cytosol]. L-alanyl-L-aspartate transport via ABC system, encoded by (Eggerthella_lenta_CC82BHI2.CDS.773 or Eggerthella_lenta_CC82BHI2.CDS.2732_CDS or Eggerthella_lenta_CC82BHI2.CDS.773_CDS or Eggerthella_lenta_CC82BHI2.CDS.2732) or (Eggerthella_lenta_CC82BHI2.CDS.2730_CDS or Eggerthella_lenta_CC82BHI2.CDS.2730) or (Eggerthella_lenta_CC82BHI2.CDS.2731_CDS or Eggerthella_lenta_CC82BHI2.CDS.2731) or (Eggerthella_lenta_CC82BHI2.CDS.824_CDS or Eggerthella_lenta_CC82BHI2.CDS.824) or (Eggerthella_lenta_CC82BHI2.CDS.2728_CDS or Eggerthella_lenta_CC82BHI2.CDS.2728).
- L-alanyl-L-glutamine [extracellular space] + ATP [cytosol] + H2O [cytosol] → ADP [cytosol] + L-alanyl-L-glutamine [cytosol] + H+ [cytosol] + phosphate [cytosol]. L-alanyl-L-glutamine transport via ABC system, encoded by (Eggerthella_lenta_CC82BHI2.CDS.773 or Eggerthella_lenta_CC82BHI2.CDS.2732_CDS or Eggerthella_lenta_CC82BHI2.CDS.773_CDS or Eggerthella_lenta_CC82BHI2.CDS.2732) or (Eggerthella_lenta_CC82BHI2.CDS.2730_CDS or Eggerthella_lenta_CC82BHI2.CDS.2730) or (Eggerthella_lenta_CC82BHI2.CDS.2731_CDS or Eggerthella_lenta_CC82BHI2.CDS.2731) or (Eggerthella_lenta_CC82BHI2.CDS.824 or Eggerthella_lenta_CC82BHI2.CDS.824_CDS) or (Eggerthella_lenta_CC82BHI2.CDS.2728 or Eggerthella_lenta_CC82BHI2.CDS.2728_CDS).
- L-alanyl-L-glutamate [extracellular space] + ATP [cytosol] + H2O [cytosol] → ADP [cytosol] + L-alanyl-L-glutamate [cytosol] + H+ [cytosol] + phosphate [cytosol]. L-alanyl-L-glutamate transport via ABC system, encoded by (Eggerthella_lenta_CC82BHI2.CDS.773 or Eggerthella_lenta_CC82BHI2.CDS.2732_CDS or Eggerthella_lenta_CC82BHI2.CDS.773_CDS or Eggerthella_lenta_CC82BHI2.CDS.2732) or (Eggerthella_lenta_CC82BHI2.CDS.2730_CDS or Eggerthella_lenta_CC82BHI2.CDS.2730) or (Eggerthella_lenta_CC82BHI2.CDS.2731_CDS or Eggerthella_lenta_CC82BHI2.CDS.2731) or (Eggerthella_lenta_CC82BHI2.CDS.824 or Eggerthella_lenta_CC82BHI2.CDS.824_CDS) or (Eggerthella_lenta_CC82BHI2.CDS.2728 or Eggerthella_lenta_CC82BHI2.CDS.2728_CDS).
- L-alanylglycine [extracellular space] + ATP [cytosol] + H2O [cytosol] → ADP [cytosol] + L-alanylglycine [cytosol] + H+ [cytosol] + phosphate [cytosol]. L-alanylglycine transport via ABC system, encoded by (Eggerthella_lenta_CC82BHI2.CDS.773 or Eggerthella_lenta_CC82BHI2.CDS.2732_CDS or Eggerthella_lenta_CC82BHI2.CDS.773_CDS or Eggerthella_lenta_CC82BHI2.CDS.2732) or (Eggerthella_lenta_CC82BHI2.CDS.2730 or Eggerthella_lenta_CC82BHI2.CDS.2730_CDS) or (Eggerthella_lenta_CC82BHI2.CDS.2731 or Eggerthella_lenta_CC82BHI2.CDS.2731_CDS) or (Eggerthella_lenta_CC82BHI2.CDS.824 or Eggerthella_lenta_CC82BHI2.CDS.824_CDS) or (Eggerthella_lenta_CC82BHI2.CDS.2728 or Eggerthella_lenta_CC82BHI2.CDS.2728_CDS).
- L-alanyl-L-histidine [extracellular space] + ATP [cytosol] + H2O [cytosol] → ADP [cytosol] + L-alanyl-L-histidine [cytosol] + H+ [cytosol] + phosphate [cytosol]. L-alanyl-L-histidine transport via ABC system, encoded by (Eggerthella_lenta_CC82BHI2.CDS.2732 or Eggerthella_lenta_CC82BHI2.CDS.773_CDS or Eggerthella_lenta_CC82BHI2.CDS.2732_CDS or Eggerthella_lenta_CC82BHI2.CDS.773) or (Eggerthella_lenta_CC82BHI2.CDS.2730_CDS or Eggerthella_lenta_CC82BHI2.CDS.2730) or (Eggerthella_lenta_CC82BHI2.CDS.2731 or Eggerthella_lenta_CC82BHI2.CDS.2731_CDS) or (Eggerthella_lenta_CC82BHI2.CDS.824_CDS or Eggerthella_lenta_CC82BHI2.CDS.824) or (Eggerthella_lenta_CC82BHI2.CDS.2728 or Eggerthella_lenta_CC82BHI2.CDS.2728_CDS).
- L-alanyl-L-leucine [extracellular space] + ATP [cytosol] + H2O [cytosol] → ADP [cytosol] + L-alanyl-L-leucine [cytosol] + H+ [cytosol] + phosphate [cytosol]. L-alanyl-L-leucine transport via ABC system, encoded by (Eggerthella_lenta_CC82BHI2.CDS.2732 or Eggerthella_lenta_CC82BHI2.CDS.773_CDS or Eggerthella_lenta_CC82BHI2.CDS.2732_CDS or Eggerthella_lenta_CC82BHI2.CDS.773) or (Eggerthella_lenta_CC82BHI2.CDS.2730 or Eggerthella_lenta_CC82BHI2.CDS.2730_CDS) or (Eggerthella_lenta_CC82BHI2.CDS.2731_CDS or Eggerthella_lenta_CC82BHI2.CDS.2731) or (Eggerthella_lenta_CC82BHI2.CDS.824 or Eggerthella_lenta_CC82BHI2.CDS.824_CDS) or (Eggerthella_lenta_CC82BHI2.CDS.2728_CDS or Eggerthella_lenta_CC82BHI2.CDS.2728).
- L-alanyl-L-threonine [extracellular space] + ATP [cytosol] + H2O [cytosol] → ADP [cytosol] + L-alanyl-L-threonine [cytosol] + H+ [cytosol] + phosphate [cytosol]. L-alanyl-L-threonine transport via ABC system, encoded by (Eggerthella_lenta_CC82BHI2.CDS.773 or Eggerthella_lenta_CC82BHI2.CDS.2732_CDS or Eggerthella_lenta_CC82BHI2.CDS.773_CDS or Eggerthella_lenta_CC82BHI2.CDS.2732) or (Eggerthella_lenta_CC82BHI2.CDS.2730 or Eggerthella_lenta_CC82BHI2.CDS.2730_CDS) or (Eggerthella_lenta_CC82BHI2.CDS.2731_CDS or Eggerthella_lenta_CC82BHI2.CDS.2731) or (Eggerthella_lenta_CC82BHI2.CDS.824_CDS or Eggerthella_lenta_CC82BHI2.CDS.824) or (Eggerthella_lenta_CC82BHI2.CDS.2728_CDS or Eggerthella_lenta_CC82BHI2.CDS.2728).
- L-alanine [extracellular space] + H+ [extracellular space] ⇌ L-alanine [cytosol] + H+ [cytosol]. L-Alanine Reversible Transport via Proton Symport, no gene assigned.
- Allantoin [extracellular space] + H+ [extracellular space] ⇌ Allantoin [cytosol] + H+ [cytosol]. Allatoin transport in via proton symport, encoded by Eggerthella_lenta_CC82BHI2.CDS.3050_CDS or Eggerthella_lenta_CC82BHI2.CDS.3050 or Eggerthella_lenta_CC82BHI2.CDS.1820_CDS or Eggerthella_lenta_CC82BHI2.CDS.1820.
- L-arginine [extracellular space] + H+ [extracellular space] → L-arginine [cytosol] + H+ [cytosol]. L arginine transport in via proton symport, no gene assigned.
- L-arginine [extracellular space] + Ornithine [cytosol] ⇌ L-arginine [cytosol] + Ornithine [extracellular space]. Y+Lat2 Utilized Transport, encoded by Eggerthella_lenta_CC82BHI2.CDS.1380_CDS or Eggerthella_lenta_CC82BHI2.CDS.44_CDS or Eggerthella_lenta_CC82BHI2.CDS.1620_CDS or Eggerthella_lenta_CC82BHI2.CDS.1314_CDS or Eggerthella_lenta_CC82BHI2.CDS.44 or Eggerthella_lenta_CC82BHI2.CDS.2186 or Eggerthella_lenta_CC82BHI2.CDS.1917_CDS or Eggerthella_lenta_CC82BHI2.CDS.1917 or Eggerthella_lenta_CC82BHI2.CDS.1620 or Eggerthella_lenta_CC82BHI2.CDS.1314 or Eggerthella_lenta_CC82BHI2.CDS.1380 or Eggerthella_lenta_CC82BHI2.CDS.2056_CDS or Eggerthella_lenta_CC82BHI2.CDS.2336 or Eggerthella_lenta_CC82BHI2.CDS.2186_CDS or Eggerthella_lenta_CC82BHI2.CDS.2056 or Eggerthella_lenta_CC82BHI2.CDS.2336_CDS.
- L-asparagine [extracellular space] + H+ [extracellular space] ⇌ L-asparagine [cytosol] + H+ [cytosol]. L-asparagine reversible transport via proton symport, no gene assigned.
- arsenite [extracellular space] ⇌ arsenite [cytosol]. arsenite transport via diffusion, encoded by Eggerthella_lenta_CC82BHI2.CDS.1757_CDS or Eggerthella_lenta_CC82BHI2.CDS.1757.
- arsenate [extracellular space] ⇌ arsenate [cytosol]. Arsenate transport via permease, encoded by Eggerthella_lenta_CC82BHI2.CDS.1757 or Eggerthella_lenta_CC82BHI2.CDS.1757_CDS.
- ATP [cytosol] + Biotin [extracellular space] + H2O [cytosol] → ADP [cytosol] + Biotin [cytosol] + H+ [cytosol] + phosphate [cytosol]. Biotin transport via ABC system, encoded by Eggerthella_lenta_CC82BHI2.CDS.1297 or Eggerthella_lenta_CC82BHI2.CDS.1297_CDS.
- Benzamide [extracellular space] + H+ [extracellular space] ⇌ Benzamide [cytosol] + H+ [cytosol]. Benzamide transport via proton symport, no gene assigned.
- benzoate [cytosol] → benzoate [extracellular space]. beta-glucuronidase reaction product export Benzoate, no gene assigned.
- calcium(2+) [extracellular space] + H+ [cytosol] → calcium(2+) [cytosol] + H+ [extracellular space]. Calcium transport via proton antiport, irreversible, no gene assigned.
- ATP [cytosol] + Cob(I)alamin [extracellular space] + H2O [cytosol] → ADP [cytosol] + Cob(I)alamin [cytosol] + H+ [cytosol] + phosphate [cytosol]. Cob(1)alamin transport via ABC system (EC 3.6.3.33), encoded by unknown gene and (Eggerthella_lenta_CC82BHI2.CDS.2566_CDS or Eggerthella_lenta_CC82BHI2.CDS.2566) and unknown genes.
- ATP [cytosol] + Cob(II)alamin [extracellular space] + H2O [cytosol] → ADP [cytosol] + Cob(II)alamin [cytosol] + H+ [cytosol] + phosphate [cytosol]. Cob(II)alamin transport via ABC system, encoded by (Eggerthella_lenta_CC82BHI2.CDS.2566 or Eggerthella_lenta_CC82BHI2.CDS.2566_CDS) and unknown genes.
- ATP [cytosol] + Cadmium [cytosol] + H2O [cytosol] → ADP [cytosol] + Cadmium [extracellular space] + H+ [cytosol] + phosphate [cytosol]. cadmium transport out via ABC system (EC 3.6.3.3, 3.6.3.46), encoded by Eggerthella_lenta_CC82BHI2.CDS.2589 or Eggerthella_lenta_CC82BHI2.CDS.2589_CDS or Eggerthella_lenta_CC82BHI2.CDS.71 or Eggerthella_lenta_CC82BHI2.CDS.71_CDS or Eggerthella_lenta_CC82BHI2.CDS.61 or Eggerthella_lenta_CC82BHI2.CDS.61_CDS.
- ATP [cytosol] + L-cysteinylglycine [extracellular space] + H2O [cytosol] → ADP [cytosol] + L-cysteinylglycine [cytosol] + H+ [cytosol] + phosphate [cytosol]. L-cysteinylglycine transport via ABC system, encoded by (Eggerthella_lenta_CC82BHI2.CDS.2732 or Eggerthella_lenta_CC82BHI2.CDS.773_CDS or Eggerthella_lenta_CC82BHI2.CDS.2732_CDS or Eggerthella_lenta_CC82BHI2.CDS.773) or (Eggerthella_lenta_CC82BHI2.CDS.2730 or Eggerthella_lenta_CC82BHI2.CDS.2730_CDS) or (Eggerthella_lenta_CC82BHI2.CDS.2731 or Eggerthella_lenta_CC82BHI2.CDS.2731_CDS) or (Eggerthella_lenta_CC82BHI2.CDS.824_CDS or Eggerthella_lenta_CC82BHI2.CDS.824) or (Eggerthella_lenta_CC82BHI2.CDS.2728 or Eggerthella_lenta_CC82BHI2.CDS.2728_CDS).
- ATP [cytosol] + Choline [extracellular space] + H2O [cytosol] → ADP [cytosol] + Choline [cytosol] + H+ [cytosol] + phosphate [cytosol]. choline transport via ABC system, encoded by unknown genes and (Eggerthella_lenta_CC82BHI2.CDS.3116 or Eggerthella_lenta_CC82BHI2.CDS.3116_CDS).
- ATP [cytosol] + Choline sulfate [extracellular space] + H2O [cytosol] → ADP [cytosol] + Choline sulfate [cytosol] + H+ [cytosol] + phosphate [cytosol]. Choline ABC transport, encoded by unknown gene and (Eggerthella_lenta_CC82BHI2.CDS.3116 or Eggerthella_lenta_CC82BHI2.CDS.3116_CDS) and unknown genes.
- CO2 [extracellular space] ⇌ CO2 [cytosol]. CO2 Transporter via Diffusion, no gene assigned.
- Co2+ [cytosol] ⇌ Co2+ [extracellular space]. cobalt transport in/out via permease (no H+), encoded by Eggerthella_lenta_CC82BHI2.CDS.1716_CDS or Eggerthella_lenta_CC82BHI2.CDS.1716.
- ATP [cytosol] + L-Carnitine [extracellular space] + H2O [cytosol] → ADP [cytosol] + L-Carnitine [cytosol] + H+ [cytosol] + phosphate [cytosol]. L-carnitine transport via ABC system, encoded by (Eggerthella_lenta_CC82BHI2.CDS.3116_CDS or Eggerthella_lenta_CC82BHI2.CDS.3116) and unknown genes.
- cytosine [extracellular space] + H+ [extracellular space] → cytosine [cytosol] + H+ [cytosol]. cytosine transport in via proton symport, encoded by Eggerthella_lenta_CC82BHI2.CDS.3050_CDS or Eggerthella_lenta_CC82BHI2.CDS.3050 or Eggerthella_lenta_CC82BHI2.CDS.1820_CDS or Eggerthella_lenta_CC82BHI2.CDS.1820.
- meso-2,6-Diaminoheptanedioate [extracellular space] + ATP [cytosol] + H2O [cytosol] → meso-2,6-Diaminoheptanedioate [cytosol] + ADP [cytosol] + H+ [cytosol] + phosphate [cytosol]. M-diaminopimelic acid ABC transport, no gene assigned.
- Dopamine [extracellular space] + H+ [extracellular space] ⇌ Dopamine [cytosol] + H+ [cytosol]. Dopa Transport by Ent4, no gene assigned.
- ATP [cytosol] + Fe2+ [extracellular space] + H2O [cytosol] → ADP [cytosol] + Fe2+ [cytosol] + H+ [cytosol] + phosphate [cytosol]. iron (II) transport via ABC system, encoded by Eggerthella_lenta_CC82BHI2.CDS.2842 or Eggerthella_lenta_CC82BHI2.CDS.2495_CDS or Eggerthella_lenta_CC82BHI2.CDS.601 or Eggerthella_lenta_CC82BHI2.CDS.2842_CDS or Eggerthella_lenta_CC82BHI2.CDS.2495 or Eggerthella_lenta_CC82BHI2.CDS.601_CDS.
- ATP [cytosol] + Fe3+ [extracellular space] + H2O [cytosol] → ADP [cytosol] + Fe3+ [cytosol] + H+ [cytosol] + phosphate [cytosol]. iron (III) transport via ABC system (EC 3.6.3.30), no gene assigned.
- Folate [extracellular space] + H+ [extracellular space] ⇌ Folate [cytosol] + H+ [cytosol]. Folate Transport via Proton Symport, no gene assigned.
- Formate [extracellular space] + H+ [extracellular space] ⇌ Formate [cytosol] + H+ [cytosol]. formate transport in via proton symport, encoded by Eggerthella_lenta_CC82BHI2.CDS.1051 or Eggerthella_lenta_CC82BHI2.CDS.1051_CDS.
- Fumarate [extracellular space] + H+ [extracellular space] → Fumarate [cytosol] + H+ [cytosol]. fumarate irreversible transport via symport, no gene assigned.
- ATP [cytosol] + L-glutamine [extracellular space] + H2O [cytosol] → ADP [cytosol] + L-glutamine [cytosol] + H+ [cytosol] + phosphate [cytosol]. L-glutamine transport via ABC system (EC 3.6.3.21), encoded by (Eggerthella_lenta_CC82BHI2.CDS.3035_CDS or Eggerthella_lenta_CC82BHI2.CDS.3035) and unknown genes.
- 4-Aminobutanoate [cytosol] + L-glutamate [extracellular space] ⇌ 4-Aminobutanoate [extracellular space] + L-glutamate [cytosol]. 4-aminobutyrate/glutamate antiport, encoded by Eggerthella_lenta_CC82BHI2.CDS.2178_CDS or Eggerthella_lenta_CC82BHI2.CDS.2178.
- ATP [cytosol] + Glycyl-L-asparagine [extracellular space] + H2O [cytosol] → ADP [cytosol] + Glycyl-L-asparagine [cytosol] + H+ [cytosol] + phosphate [cytosol]. Glycyl-L-asparagine transport via ABC system, encoded by (Eggerthella_lenta_CC82BHI2.CDS.773_CDS or Eggerthella_lenta_CC82BHI2.CDS.2732 or Eggerthella_lenta_CC82BHI2.CDS.773 or Eggerthella_lenta_CC82BHI2.CDS.2732_CDS) or (Eggerthella_lenta_CC82BHI2.CDS.2730 or Eggerthella_lenta_CC82BHI2.CDS.2730_CDS) or (Eggerthella_lenta_CC82BHI2.CDS.2731_CDS or Eggerthella_lenta_CC82BHI2.CDS.2731) or (Eggerthella_lenta_CC82BHI2.CDS.824_CDS or Eggerthella_lenta_CC82BHI2.CDS.824) or (Eggerthella_lenta_CC82BHI2.CDS.2728 or Eggerthella_lenta_CC82BHI2.CDS.2728_CDS).
- ATP [cytosol] + Glycyl-L-aspartate [extracellular space] + H2O [cytosol] → ADP [cytosol] + Glycyl-L-aspartate [cytosol] + H+ [cytosol] + phosphate [cytosol]. Glycyl-L-aspartate transport via ABC system, encoded by (Eggerthella_lenta_CC82BHI2.CDS.773_CDS or Eggerthella_lenta_CC82BHI2.CDS.2732 or Eggerthella_lenta_CC82BHI2.CDS.773 or Eggerthella_lenta_CC82BHI2.CDS.2732_CDS) or (Eggerthella_lenta_CC82BHI2.CDS.2730 or Eggerthella_lenta_CC82BHI2.CDS.2730_CDS) or (Eggerthella_lenta_CC82BHI2.CDS.2731_CDS or Eggerthella_lenta_CC82BHI2.CDS.2731) or (Eggerthella_lenta_CC82BHI2.CDS.824_CDS or Eggerthella_lenta_CC82BHI2.CDS.824) or (Eggerthella_lenta_CC82BHI2.CDS.2728 or Eggerthella_lenta_CC82BHI2.CDS.2728_CDS).
- ATP [cytosol] + Glycerol 3-phosphate [extracellular space] + H2O [cytosol] → ADP [cytosol] + Glycerol 3-phosphate [cytosol] + H+ [cytosol] + phosphate [cytosol]. sn-Glycerol 3-phosphate transport via ABC system (EC 3.6.3.20), encoded by Eggerthella_lenta_CC82BHI2.CDS.879 or Eggerthella_lenta_CC82BHI2.CDS.879_CDS.
- ATP [cytosol] + Gly-Cys [extracellular space] + H2O [cytosol] → ADP [cytosol] + Gly-Cys [cytosol] + H+ [cytosol] + phosphate [cytosol]. Gly-Cys ABC transporter, encoded by (Eggerthella_lenta_CC82BHI2.CDS.773_CDS or Eggerthella_lenta_CC82BHI2.CDS.2732 or Eggerthella_lenta_CC82BHI2.CDS.773 or Eggerthella_lenta_CC82BHI2.CDS.2732_CDS) or (Eggerthella_lenta_CC82BHI2.CDS.2730_CDS or Eggerthella_lenta_CC82BHI2.CDS.2730) or (Eggerthella_lenta_CC82BHI2.CDS.2731_CDS or Eggerthella_lenta_CC82BHI2.CDS.2731) or (Eggerthella_lenta_CC82BHI2.CDS.824 or Eggerthella_lenta_CC82BHI2.CDS.824_CDS) or (Eggerthella_lenta_CC82BHI2.CDS.2728_CDS or Eggerthella_lenta_CC82BHI2.CDS.2728).
- ATP [cytosol] + Glycyl-L-glutamine [extracellular space] + H2O [cytosol] → ADP [cytosol] + Glycyl-L-glutamine [cytosol] + H+ [cytosol] + phosphate [cytosol]. Glycyl-L-glutamine transport via ABC system, encoded by (Eggerthella_lenta_CC82BHI2.CDS.2732 or Eggerthella_lenta_CC82BHI2.CDS.773_CDS or Eggerthella_lenta_CC82BHI2.CDS.2732_CDS or Eggerthella_lenta_CC82BHI2.CDS.773) or (Eggerthella_lenta_CC82BHI2.CDS.2730 or Eggerthella_lenta_CC82BHI2.CDS.2730_CDS) or (Eggerthella_lenta_CC82BHI2.CDS.2731_CDS or Eggerthella_lenta_CC82BHI2.CDS.2731) or (Eggerthella_lenta_CC82BHI2.CDS.824 or Eggerthella_lenta_CC82BHI2.CDS.824_CDS) or (Eggerthella_lenta_CC82BHI2.CDS.2728_CDS or Eggerthella_lenta_CC82BHI2.CDS.2728).
- ATP [cytosol] + Glycyl-L-glutamate [extracellular space] + H2O [cytosol] → ADP [cytosol] + Glycyl-L-glutamate [cytosol] + H+ [cytosol] + phosphate [cytosol]. Glycyl-L-glutamate transport via ABC system, encoded by (Eggerthella_lenta_CC82BHI2.CDS.773_CDS or Eggerthella_lenta_CC82BHI2.CDS.2732 or Eggerthella_lenta_CC82BHI2.CDS.773 or Eggerthella_lenta_CC82BHI2.CDS.2732_CDS) or (Eggerthella_lenta_CC82BHI2.CDS.2730 or Eggerthella_lenta_CC82BHI2.CDS.2730_CDS) or (Eggerthella_lenta_CC82BHI2.CDS.2731 or Eggerthella_lenta_CC82BHI2.CDS.2731_CDS) or (Eggerthella_lenta_CC82BHI2.CDS.824_CDS or Eggerthella_lenta_CC82BHI2.CDS.824) or (Eggerthella_lenta_CC82BHI2.CDS.2728_CDS or Eggerthella_lenta_CC82BHI2.CDS.2728).
- Glycylleucine [extracellular space] + H+ [extracellular space] → Glycylleucine [cytosol] + H+ [cytosol]. Transport of Glycylleucine by the Apical Pept1 Amino Acid Transporters, encoded by (Eggerthella_lenta_CC82BHI2.CDS.2732_CDS or Eggerthella_lenta_CC82BHI2.CDS.773 or Eggerthella_lenta_CC82BHI2.CDS.2732 or Eggerthella_lenta_CC82BHI2.CDS.773_CDS) or (Eggerthella_lenta_CC82BHI2.CDS.2730 or Eggerthella_lenta_CC82BHI2.CDS.2730_CDS) or (Eggerthella_lenta_CC82BHI2.CDS.2731 or Eggerthella_lenta_CC82BHI2.CDS.2731_CDS) or (Eggerthella_lenta_CC82BHI2.CDS.824 or Eggerthella_lenta_CC82BHI2.CDS.824_CDS) or (Eggerthella_lenta_CC82BHI2.CDS.2728 or Eggerthella_lenta_CC82BHI2.CDS.2728_CDS).
- ATP [cytosol] + Glycyl-L-methionine [extracellular space] + H2O [cytosol] → ADP [cytosol] + Glycyl-L-methionine [cytosol] + H+ [cytosol] + phosphate [cytosol]. Glycyl-L-methionine transport via ABC system, encoded by (Eggerthella_lenta_CC82BHI2.CDS.2732 or Eggerthella_lenta_CC82BHI2.CDS.773_CDS or Eggerthella_lenta_CC82BHI2.CDS.2732_CDS or Eggerthella_lenta_CC82BHI2.CDS.773) or (Eggerthella_lenta_CC82BHI2.CDS.2730_CDS or Eggerthella_lenta_CC82BHI2.CDS.2730) or (Eggerthella_lenta_CC82BHI2.CDS.2731_CDS or Eggerthella_lenta_CC82BHI2.CDS.2731) or (Eggerthella_lenta_CC82BHI2.CDS.824 or Eggerthella_lenta_CC82BHI2.CDS.824_CDS) or (Eggerthella_lenta_CC82BHI2.CDS.2728_CDS or Eggerthella_lenta_CC82BHI2.CDS.2728).
- ATP [cytosol] + Glycylphenylalanine [extracellular space] + H2O [cytosol] → ADP [cytosol] + Glycylphenylalanine [cytosol] + H+ [cytosol] + phosphate [cytosol]. Glycyl-L-phenylalanine transport via ABC system, encoded by (Eggerthella_lenta_CC82BHI2.CDS.773 or Eggerthella_lenta_CC82BHI2.CDS.2732_CDS or Eggerthella_lenta_CC82BHI2.CDS.773_CDS or Eggerthella_lenta_CC82BHI2.CDS.2732) or (Eggerthella_lenta_CC82BHI2.CDS.2730 or Eggerthella_lenta_CC82BHI2.CDS.2730_CDS) or (Eggerthella_lenta_CC82BHI2.CDS.2731 or Eggerthella_lenta_CC82BHI2.CDS.2731_CDS) or (Eggerthella_lenta_CC82BHI2.CDS.824 or Eggerthella_lenta_CC82BHI2.CDS.824_CDS) or (Eggerthella_lenta_CC82BHI2.CDS.2728_CDS or Eggerthella_lenta_CC82BHI2.CDS.2728).
- ATP [cytosol] + Glycylproline [extracellular space] + H2O [cytosol] → ADP [cytosol] + Glycylproline [cytosol] + H+ [cytosol] + phosphate [cytosol]. Glycyl-L-proline transport via ABC system, encoded by (Eggerthella_lenta_CC82BHI2.CDS.2732_CDS or Eggerthella_lenta_CC82BHI2.CDS.773 or Eggerthella_lenta_CC82BHI2.CDS.2732 or Eggerthella_lenta_CC82BHI2.CDS.773_CDS) or (Eggerthella_lenta_CC82BHI2.CDS.2730_CDS or Eggerthella_lenta_CC82BHI2.CDS.2730) or (Eggerthella_lenta_CC82BHI2.CDS.2731 or Eggerthella_lenta_CC82BHI2.CDS.2731_CDS) or (Eggerthella_lenta_CC82BHI2.CDS.824 or Eggerthella_lenta_CC82BHI2.CDS.824_CDS) or (Eggerthella_lenta_CC82BHI2.CDS.2728 or Eggerthella_lenta_CC82BHI2.CDS.2728_CDS).
- ATP [cytosol] + Glycyl-L-tyrosine [extracellular space] + H2O [cytosol] → ADP [cytosol] + Glycyl-L-tyrosine [cytosol] + H+ [cytosol] + phosphate [cytosol]. Glycyl-L-tyrosine transport via ABC system, encoded by (Eggerthella_lenta_CC82BHI2.CDS.2732_CDS or Eggerthella_lenta_CC82BHI2.CDS.773 or Eggerthella_lenta_CC82BHI2.CDS.2732 or Eggerthella_lenta_CC82BHI2.CDS.773_CDS) or (Eggerthella_lenta_CC82BHI2.CDS.2730_CDS or Eggerthella_lenta_CC82BHI2.CDS.2730) or (Eggerthella_lenta_CC82BHI2.CDS.2731_CDS or Eggerthella_lenta_CC82BHI2.CDS.2731) or (Eggerthella_lenta_CC82BHI2.CDS.824 or Eggerthella_lenta_CC82BHI2.CDS.824_CDS) or (Eggerthella_lenta_CC82BHI2.CDS.2728_CDS or Eggerthella_lenta_CC82BHI2.CDS.2728).
- H2O [extracellular space] ⇌ H2O [cytosol]. H2O Transport via Diffusion, no gene assigned.
- Hydrogen [cytosol] ⇌ Hydrogen [extracellular space]. hydrogen transport, no gene assigned.
- ATP [cytosol] + H2O [cytosol] + Protoheme [extracellular space] → ADP [cytosol] + H+ [cytosol] + Protoheme [cytosol] + phosphate [cytosol]. Heme transport via ABC system (EC 3.6.3.41), no gene assigned.
- ATP [cytosol] + H2O [cytosol] + Hg2+ [cytosol] → ADP [cytosol] + H+ [cytosol] + Hg2+ [extracellular space] + phosphate [cytosol]. Mercury (Hg+2) ABC transporter, encoded by Eggerthella_lenta_CC82BHI2.CDS.61 or Eggerthella_lenta_CC82BHI2.CDS.61_CDS or Eggerthella_lenta_CC82BHI2.CDS.71_CDS or Eggerthella_lenta_CC82BHI2.CDS.2589_CDS or Eggerthella_lenta_CC82BHI2.CDS.2589 or Eggerthella_lenta_CC82BHI2.CDS.71.
- Hypoxanthine [extracellular space] ⇌ Hypoxanthine [cytosol]. Hypoxanthine Transport, encoded by Eggerthella_lenta_CC82BHI2.CDS.2080 or Eggerthella_lenta_CC82BHI2.CDS.2080_CDS.
- H+ [extracellular space] + L-isoleucine [extracellular space] ⇌ H+ [cytosol] + L-isoleucine [cytosol]. L-isoleucine reversible transport via proton symport, encoded by Eggerthella_lenta_CC82BHI2.CDS.130 or Eggerthella_lenta_CC82BHI2.CDS.130_CDS.
- H+ [extracellular space] + L-leucine [extracellular space] ⇌ H+ [cytosol] + L-leucine [cytosol]. L-leucine reversible transport via proton symport, encoded by Eggerthella_lenta_CC82BHI2.CDS.130_CDS or Eggerthella_lenta_CC82BHI2.CDS.130.
- H+ [extracellular space] + L-lactate [extracellular space] ⇌ H+ [cytosol] + L-lactate [cytosol]. L-Lactate Reversible Transport via Proton Symport, no gene assigned.
- ATP [cytosol] + H2O [cytosol] + L-methionyl-L-alanine [extracellular space] → ADP [cytosol] + H+ [cytosol] + L-methionyl-L-alanine [cytosol] + phosphate [cytosol]. L-methionyl-L-alanine transport via ABC system, encoded by (Eggerthella_lenta_CC82BHI2.CDS.773 or Eggerthella_lenta_CC82BHI2.CDS.2732_CDS or Eggerthella_lenta_CC82BHI2.CDS.773_CDS or Eggerthella_lenta_CC82BHI2.CDS.2732) or (Eggerthella_lenta_CC82BHI2.CDS.2730 or Eggerthella_lenta_CC82BHI2.CDS.2730_CDS) or (Eggerthella_lenta_CC82BHI2.CDS.2731 or Eggerthella_lenta_CC82BHI2.CDS.2731_CDS) or (Eggerthella_lenta_CC82BHI2.CDS.824_CDS or Eggerthella_lenta_CC82BHI2.CDS.824) or (Eggerthella_lenta_CC82BHI2.CDS.2728 or Eggerthella_lenta_CC82BHI2.CDS.2728_CDS).
- ATP [cytosol] + H2O [cytosol] + D-Methionine [extracellular space] → ADP [cytosol] + H+ [cytosol] + D-Methionine [cytosol] + phosphate [cytosol]. D-methionine transport via ABC system, encoded by (Eggerthella_lenta_CC82BHI2.CDS.1483_CDS or Eggerthella_lenta_CC82BHI2.CDS.1483) and unknown gene and (Eggerthella_lenta_CC82BHI2.CDS.1485_CDS or Eggerthella_lenta_CC82BHI2.CDS.1485).
- ATP [cytosol] + H2O [cytosol] + L-Methionine Sulfoxide [extracellular space] → ADP [cytosol] + H+ [cytosol] + L-Methionine Sulfoxide [cytosol] + phosphate [cytosol]. L-methionine S-oxide transport via ABC system, encoded by (Eggerthella_lenta_CC82BHI2.CDS.1483 or Eggerthella_lenta_CC82BHI2.CDS.1483_CDS) and (Eggerthella_lenta_CC82BHI2.CDS.1485 or Eggerthella_lenta_CC82BHI2.CDS.1485_CDS) and unknown gene.
- ATP [cytosol] + H2O [cytosol] + L-methionine-R-sulfoxide [extracellular space] → ADP [cytosol] + H+ [cytosol] + L-methionine-R-sulfoxide [cytosol] + phosphate [cytosol]. L-methionine R-oxide transport via ABC system, encoded by unknown gene and (Eggerthella_lenta_CC82BHI2.CDS.1485 or Eggerthella_lenta_CC82BHI2.CDS.1485_CDS) and (Eggerthella_lenta_CC82BHI2.CDS.1483 or Eggerthella_lenta_CC82BHI2.CDS.1483_CDS).
- ATP [cytosol] + H2O [cytosol] + L-methionine [extracellular space] → ADP [cytosol] + H+ [cytosol] + L-methionine [cytosol] + phosphate [cytosol]. L-methionine transport via ABC system, encoded by (Eggerthella_lenta_CC82BHI2.CDS.1483 or Eggerthella_lenta_CC82BHI2.CDS.1483_CDS) and unknown gene and (Eggerthella_lenta_CC82BHI2.CDS.1485 or Eggerthella_lenta_CC82BHI2.CDS.1485_CDS).
- Menaquinone 8 [cytosol] ⇌ Menaquinone 8 [extracellular space]. Menaquinone Secretion/ Uptake (Menaquinone 8), no gene assigned.
- H+ [extracellular space] + Mn2+ [extracellular space] → H+ [cytosol] + Mn2+ [cytosol]. manganese transport in via proton symport, encoded by Eggerthella_lenta_CC82BHI2.CDS.2198 or Eggerthella_lenta_CC82BHI2.CDS.3104 or Eggerthella_lenta_CC82BHI2.CDS.3104_CDS or Eggerthella_lenta_CC82BHI2.CDS.2198_CDS.
- Menaquinone 7 [cytosol] → Menaquinone 7 [extracellular space]. Menaquinone 7 secretion, no gene assigned.
- H+ [extracellular space] + m-Tyramine [extracellular space] ⇌ H+ [cytosol] + m-Tyramine [cytosol]. m-tyramine transport in via proton symport reversible, no gene assigned.
- H+ [extracellular space] + Sodium [cytosol] ⇌ H+ [cytosol] + Sodium [extracellular space]. Sodium Proton Antiporter (H:Na Is 1:1), encoded by (Eggerthella_lenta_CC82BHI2.CDS.1390 or Eggerthella_lenta_CC82BHI2.CDS.1390_CDS or Eggerthella_lenta_CC82BHI2.CDS.1702_CDS or Eggerthella_lenta_CC82BHI2.CDS.1702) or (Eggerthella_lenta_CC82BHI2.CDS.2849 or Eggerthella_lenta_CC82BHI2.CDS.2477_CDS or Eggerthella_lenta_CC82BHI2.CDS.2477 or Eggerthella_lenta_CC82BHI2.CDS.3098_CDS or Eggerthella_lenta_CC82BHI2.CDS.1660 or Eggerthella_lenta_CC82BHI2.CDS.1660_CDS or Eggerthella_lenta_CC82BHI2.CDS.3098 or Eggerthella_lenta_CC82BHI2.CDS.2849_CDS) or (unknown gene and (Eggerthella_lenta_CC82BHI2.CDS.1660 or Eggerthella_lenta_CC82BHI2.CDS.3098 or Eggerthella_lenta_CC82BHI2.CDS.2849_CDS or Eggerthella_lenta_CC82BHI2.CDS.1660_CDS or Eggerthella_lenta_CC82BHI2.CDS.2849 or Eggerthella_lenta_CC82BHI2.CDS.2477_CDS or Eggerthella_lenta_CC82BHI2.CDS.3098_CDS or Eggerthella_lenta_CC82BHI2.CDS.2477)).
- Ammonium [extracellular space] ⇌ Ammonium [cytosol]. Transport of Ammonium ion (EC 3.2.1.18), no gene assigned.
- NMN [extracellular space] → NMN [cytosol]. NMN permease, no gene assigned.
- H+ [extracellular space] + Nitrite [extracellular space] → H+ [cytosol] + Nitrite [cytosol]. nitrite transport in via proton symport, irreversible, encoded by Eggerthella_lenta_CC82BHI2.CDS.1630 or Eggerthella_lenta_CC82BHI2.CDS.1630_CDS.
- H+ [extracellular space] + Nitrate [extracellular space] → H+ [cytosol] + Nitrate [cytosol]. nitrate transport in via proton symport, encoded by Eggerthella_lenta_CC82BHI2.CDS.1630_CDS or Eggerthella_lenta_CC82BHI2.CDS.1630.
- O2 [extracellular space] → O2 [cytosol]. O2 transport in via diffusion, no gene assigned.
- H+ [extracellular space] + octadecanoate (n-C18:0) [extracellular space] → H+ [cytosol] + octadecanoate (n-C18:0) [cytosol]. Octadecanoate transport via proton symport, no gene assigned.
- ATP [cytosol] + H2O [cytosol] + Lead [cytosol] → ADP [cytosol] + H+ [cytosol] + Lead [extracellular space] + phosphate [cytosol]. Lead (Pb+2) ABC transporter, encoded by Eggerthella_lenta_CC82BHI2.CDS.71_CDS or Eggerthella_lenta_CC82BHI2.CDS.61_CDS or Eggerthella_lenta_CC82BHI2.CDS.61 or Eggerthella_lenta_CC82BHI2.CDS.71 or Eggerthella_lenta_CC82BHI2.CDS.2589_CDS or Eggerthella_lenta_CC82BHI2.CDS.2589.
- H+ [extracellular space] + L-phenylalanine [extracellular space] ⇌ H+ [cytosol] + L-phenylalanine [cytosol]. L-phenylalanine reversible transport via proton symport, no gene assigned.
- ATP [cytosol] + H2O [cytosol] + phosphate [extracellular space] → ADP [cytosol] + H+ [cytosol] + 2 phosphate [cytosol]. phosphate transport via ABC system (EC 3.6.3.27), encoded by (Eggerthella_lenta_CC82BHI2.CDS.2117 or Eggerthella_lenta_CC82BHI2.CDS.2117_CDS) and (Eggerthella_lenta_CC82BHI2.CDS.2116 or Eggerthella_lenta_CC82BHI2.CDS.2116_CDS) and (Eggerthella_lenta_CC82BHI2.CDS.2118_CDS or Eggerthella_lenta_CC82BHI2.CDS.2118) and (Eggerthella_lenta_CC82BHI2.CDS.2119 or Eggerthella_lenta_CC82BHI2.CDS.2119_CDS).
- H+ [extracellular space] + phosphate [extracellular space] → H+ [cytosol] + phosphate [cytosol]. PIt6b irreversible, encoded by Eggerthella_lenta_CC82BHI2.CDS.2088 or Eggerthella_lenta_CC82BHI2.CDS.1629_CDS or Eggerthella_lenta_CC82BHI2.CDS.2088_CDS or Eggerthella_lenta_CC82BHI2.CDS.1629.
- 3 Sodium [extracellular space] + phosphate [extracellular space] → 3 Sodium [cytosol] + phosphate [cytosol]. PIt7ir, encoded by Eggerthella_lenta_CC82BHI2.CDS.2376_CDS or Eggerthella_lenta_CC82BHI2.CDS.2376.
- Sodium [extracellular space] + (R)-Pantothenate [extracellular space] → Sodium [cytosol] + (R)-Pantothenate [cytosol]. Pantothenate sodium symporter, encoded by Eggerthella_lenta_CC82BHI2.CDS.2894 or Eggerthella_lenta_CC82BHI2.CDS.2894_CDS.
- H+ [cytosol] + Diphosphate [cytosol] → H+ [extracellular space] + Diphosphate [extracellular space]. Diphosphate export via proton symport, encoded by Eggerthella_lenta_CC82BHI2.CDS.1629_CDS or Eggerthella_lenta_CC82BHI2.CDS.2088_CDS or Eggerthella_lenta_CC82BHI2.CDS.1629 or Eggerthella_lenta_CC82BHI2.CDS.2088.
- Sodium [extracellular space] + L-proline [extracellular space] ⇌ Sodium [cytosol] + L-proline [cytosol]. proline transporter, encoded by (Eggerthella_lenta_CC82BHI2.CDS.2475 or Eggerthella_lenta_CC82BHI2.CDS.2475_CDS) or (Eggerthella_lenta_CC82BHI2.CDS.759_CDS or Eggerthella_lenta_CC82BHI2.CDS.759).
- H+ [extracellular space] + Riboflavin [extracellular space] ⇌ H+ [cytosol] + Riboflavin [cytosol]. riboflavin transport in via proton symport reversible, encoded by Eggerthella_lenta_CC82BHI2.CDS.1746 or Eggerthella_lenta_CC82BHI2.CDS.2325 or Eggerthella_lenta_CC82BHI2.CDS.1746_CDS or Eggerthella_lenta_CC82BHI2.CDS.2325_CDS.
- H+ [extracellular space] + L-serine [extracellular space] ⇌ H+ [cytosol] + L-serine [cytosol]. L-serine reversible transport via proton symport, no gene assigned.
- ATP [cytosol] + H2O [cytosol] + Siroheme [extracellular space] → ADP [cytosol] + H+ [cytosol] + phosphate [cytosol] + Siroheme [cytosol]. Siroheme transport via ABC system, no gene assigned.
- H+ [extracellular space] + sulfate [extracellular space] ⇌ H+ [cytosol] + sulfate [cytosol]. sulfate transport in via proton symport, encoded by Eggerthella_lenta_CC82BHI2.CDS.102 or Eggerthella_lenta_CC82BHI2.CDS.102_CDS.
- ATP [cytosol] + H2O [cytosol] + Spermidine [extracellular space] → ADP [cytosol] + H+ [cytosol] + phosphate [cytosol] + Spermidine [cytosol]. spermidine transport via ABC system (EC 3.6.3.31), no gene assigned.
- H+ [extracellular space] + Succinate [extracellular space] ⇌ H+ [cytosol] + Succinate [cytosol]. succinate transport via proton symport, no gene assigned.
- H+ [cytosol] + Thiamin [extracellular space] ⇌ H+ [extracellular space] + Thiamin [cytosol]. Thiamine Transport in via Proton Antiport, encoded by Eggerthella_lenta_CC82BHI2.CDS.1820 or Eggerthella_lenta_CC82BHI2.CDS.3050 or Eggerthella_lenta_CC82BHI2.CDS.3050_CDS or Eggerthella_lenta_CC82BHI2.CDS.1820_CDS.
- H+ [extracellular space] + L-tryptophan [extracellular space] ⇌ H+ [cytosol] + L-tryptophan [cytosol]. L-tryptophan reversible transport via proton symport, no gene assigned.
- H+ [extracellular space] + L-tyrosine [extracellular space] ⇌ H+ [cytosol] + L-tyrosine [cytosol]. L-tyrosine reversible transport via proton symport, no gene assigned.
- H+ [extracellular space] + uracil [extracellular space] → H+ [cytosol] + uracil [cytosol]. uracil transport in via proton symport, encoded by (Eggerthella_lenta_CC82BHI2.CDS.1820 or Eggerthella_lenta_CC82BHI2.CDS.1820_CDS or Eggerthella_lenta_CC82BHI2.CDS.3050_CDS or Eggerthella_lenta_CC82BHI2.CDS.3050) or (Eggerthella_lenta_CC82BHI2.CDS.599 or Eggerthella_lenta_CC82BHI2.CDS.599_CDS).
- H+ [extracellular space] + L-valine [extracellular space] ⇌ H+ [cytosol] + L-valine [cytosol]. L-valine reversible transport via proton symport, encoded by Eggerthella_lenta_CC82BHI2.CDS.130_CDS or Eggerthella_lenta_CC82BHI2.CDS.130.
- H+ [extracellular space] + Xanthine [extracellular space] → H+ [cytosol] + Xanthine [cytosol]. xanthine transport in via proton symport, encoded by Eggerthella_lenta_CC82BHI2.CDS.1377_CDS or Eggerthella_lenta_CC82BHI2.CDS.1377.
- Chloride [extracellular space] ⇌ Chloride [cytosol]. Major Facilitator(MFS) TCDB:2.A.1.14.6, encoded by Eggerthella_lenta_CC82BHI2.CDS.1976 or Eggerthella_lenta_CC82BHI2.CDS.1976_CDS.
- ATP [cytosol] + Cu2+ [extracellular space] + H2O [cytosol] → ADP [cytosol] + Cu2+ [cytosol] + H+ [cytosol] + phosphate [cytosol]. Copper transport via ABC system (EC 3.6.3.4), encoded by Eggerthella_lenta_CC82BHI2.CDS.2589_CDS or Eggerthella_lenta_CC82BHI2.CDS.2589 or Eggerthella_lenta_CC82BHI2.CDS.71 or Eggerthella_lenta_CC82BHI2.CDS.61_CDS or Eggerthella_lenta_CC82BHI2.CDS.61 or Eggerthella_lenta_CC82BHI2.CDS.71_CDS.
- ATP [cytosol] + Cu2+ [cytosol] + H2O [cytosol] → ADP [cytosol] + Cu2+ [extracellular space] + H+ [cytosol] + phosphate [cytosol]. Copper export via ATPase (EC 3.6.3, 3.6.3.4), encoded by Eggerthella_lenta_CC82BHI2.CDS.71 or Eggerthella_lenta_CC82BHI2.CDS.2589_CDS or Eggerthella_lenta_CC82BHI2.CDS.2589 or Eggerthella_lenta_CC82BHI2.CDS.61 or Eggerthella_lenta_CC82BHI2.CDS.61_CDS or Eggerthella_lenta_CC82BHI2.CDS.71_CDS.
- ATP [cytosol] + H2O [cytosol] + potassium [extracellular space] → ADP [cytosol] + H+ [extracellular space] + potassium [cytosol] + phosphate [cytosol]. H+/K+ Gastric/Non-Gastric P-ATPase And ABC ATPase (EC 3.6.3.10, 3.6.3.12), encoded by (Eggerthella_lenta_CC82BHI2.CDS.1254_CDS or Eggerthella_lenta_CC82BHI2.CDS.1254) or (Eggerthella_lenta_CC82BHI2.CDS.1255 or Eggerthella_lenta_CC82BHI2.CDS.1255_CDS) or (Eggerthella_lenta_CC82BHI2.CDS.1253 or Eggerthella_lenta_CC82BHI2.CDS.1253_CDS).
- potassium [extracellular space] ⇌ potassium [cytosol]. potassium transport via uniport reversible (facilitated diffusion), no gene assigned.
- H+ [extracellular space] + potassium [cytosol] → H+ [cytosol] + potassium [extracellular space]. potassium proton antiporter irreversible, encoded by (Eggerthella_lenta_CC82BHI2.CDS.1817 or Eggerthella_lenta_CC82BHI2.CDS.1817_CDS) or (Eggerthella_lenta_CC82BHI2.CDS.2554 or Eggerthella_lenta_CC82BHI2.CDS.2553 or Eggerthella_lenta_CC82BHI2.CDS.2554_CDS or Eggerthella_lenta_CC82BHI2.CDS.2553_CDS).
- H+ [extracellular space] + potassium [extracellular space] + Zinc [cytosol] ⇌ H+ [cytosol] + potassium [cytosol] + Zinc [extracellular space]. Zinc transport out via antiport, no gene assigned.
- ATP [cytosol] + H2O [cytosol] + magnesium [extracellular space] → ADP [cytosol] + H+ [cytosol] + magnesium [cytosol] + phosphate [cytosol]. magnesium transport via ABC system (EC 3.6.3.2), no gene assigned.
- magnesium [cytosol] ⇌ magnesium [extracellular space]. magnesium transport in/out via permease (no H+), encoded by Eggerthella_lenta_CC82BHI2.CDS.1716_CDS or Eggerthella_lenta_CC82BHI2.CDS.1716.

Genes: Eggerthella_lenta_CC82BHI2.CDS.2566, Eggerthella_lenta_CC82BHI2.CDS.2566_CDS, Eggerthella_lenta_CC82BHI2.CDS.773, Eggerthella_lenta_CC82BHI2.CDS.2732_CDS, Eggerthella_lenta_CC82BHI2.CDS.773_CDS, Eggerthella_lenta_CC82BHI2.CDS.2732, Eggerthella_lenta_CC82BHI2.CDS.2730_CDS, Eggerthella_lenta_CC82BHI2.CDS.2730, Eggerthella_lenta_CC82BHI2.CDS.2731_CDS, Eggerthella_lenta_CC82BHI2.CDS.2731, Eggerthella_lenta_CC82BHI2.CDS.824_CDS, Eggerthella_lenta_CC82BHI2.CDS.824, Eggerthella_lenta_CC82BHI2.CDS.2728_CDS, Eggerthella_lenta_CC82BHI2.CDS.2728, Eggerthella_lenta_CC82BHI2.CDS.3050_CDS, Eggerthella_lenta_CC82BHI2.CDS.3050, Eggerthella_lenta_CC82BHI2.CDS.1820_CDS, Eggerthella_lenta_CC82BHI2.CDS.1820, Eggerthella_lenta_CC82BHI2.CDS.1757_CDS, Eggerthella_lenta_CC82BHI2.CDS.1757, Eggerthella_lenta_CC82BHI2.CDS.1297, Eggerthella_lenta_CC82BHI2.CDS.1297_CDS, Eggerthella_lenta_CC82BHI2.CDS.2589, Eggerthella_lenta_CC82BHI2.CDS.2589_CDS, Eggerthella_lenta_CC82BHI2.CDS.71, Eggerthella_lenta_CC82BHI2.CDS.71_CDS, Eggerthella_lenta_CC82BHI2.CDS.61, Eggerthella_lenta_CC82BHI2.CDS.61_CDS, Eggerthella_lenta_CC82BHI2.CDS.3116, Eggerthella_lenta_CC82BHI2.CDS.3116_CDS, Eggerthella_lenta_CC82BHI2.CDS.1716_CDS, Eggerthella_lenta_CC82BHI2.CDS.1716, Eggerthella_lenta_CC82BHI2.CDS.2842, Eggerthella_lenta_CC82BHI2.CDS.2495_CDS, Eggerthella_lenta_CC82BHI2.CDS.601, Eggerthella_lenta_CC82BHI2.CDS.2842_CDS, Eggerthella_lenta_CC82BHI2.CDS.2495, Eggerthella_lenta_CC82BHI2.CDS.601_CDS, Eggerthella_lenta_CC82BHI2.CDS.1051, Eggerthella_lenta_CC82BHI2.CDS.1051_CDS, Eggerthella_lenta_CC82BHI2.CDS.3035_CDS, Eggerthella_lenta_CC82BHI2.CDS.3035, Eggerthella_lenta_CC82BHI2.CDS.2178_CDS, Eggerthella_lenta_CC82BHI2.CDS.2178, Eggerthella_lenta_CC82BHI2.CDS.879, Eggerthella_lenta_CC82BHI2.CDS.879_CDS, Eggerthella_lenta_CC82BHI2.CDS.1254_CDS, Eggerthella_lenta_CC82BHI2.CDS.1254, Eggerthella_lenta_CC82BHI2.CDS.1255, Eggerthella_lenta_CC82BHI2.CDS.1255_CDS, Eggerthella_lenta_CC82BHI2.CDS.1253, Eggerthella_lenta_CC82BHI2.CDS.1253_CDS, Eggerthella_lenta_CC82BHI2.CDS.2080, Eggerthella_lenta_CC82BHI2.CDS.2080_CDS, Eggerthella_lenta_CC82BHI2.CDS.130, Eggerthella_lenta_CC82BHI2.CDS.130_CDS, Eggerthella_lenta_CC82BHI2.CDS.1817, Eggerthella_lenta_CC82BHI2.CDS.1817_CDS, Eggerthella_lenta_CC82BHI2.CDS.2554, Eggerthella_lenta_CC82BHI2.CDS.2553, Eggerthella_lenta_CC82BHI2.CDS.2554_CDS, Eggerthella_lenta_CC82BHI2.CDS.2553_CDS, Eggerthella_lenta_CC82BHI2.CDS.1483_CDS, Eggerthella_lenta_CC82BHI2.CDS.1483, Eggerthella_lenta_CC82BHI2.CDS.1485_CDS, Eggerthella_lenta_CC82BHI2.CDS.1485, Eggerthella_lenta_CC82BHI2.CDS.2198, Eggerthella_lenta_CC82BHI2.CDS.3104, Eggerthella_lenta_CC82BHI2.CDS.3104_CDS, Eggerthella_lenta_CC82BHI2.CDS.2198_CDS, Eggerthella_lenta_CC82BHI2.CDS.1390, Eggerthella_lenta_CC82BHI2.CDS.1390_CDS, Eggerthella_lenta_CC82BHI2.CDS.1702_CDS, Eggerthella_lenta_CC82BHI2.CDS.1702, Eggerthella_lenta_CC82BHI2.CDS.2849, Eggerthella_lenta_CC82BHI2.CDS.2477_CDS, Eggerthella_lenta_CC82BHI2.CDS.2477, Eggerthella_lenta_CC82BHI2.CDS.3098_CDS, Eggerthella_lenta_CC82BHI2.CDS.1660, Eggerthella_lenta_CC82BHI2.CDS.1660_CDS, Eggerthella_lenta_CC82BHI2.CDS.3098, Eggerthella_lenta_CC82BHI2.CDS.2849_CDS, Eggerthella_lenta_CC82BHI2.CDS.1630, Eggerthella_lenta_CC82BHI2.CDS.1630_CDS, Eggerthella_lenta_CC82BHI2.CDS.2117, Eggerthella_lenta_CC82BHI2.CDS.2117_CDS, Eggerthella_lenta_CC82BHI2.CDS.2116, Eggerthella_lenta_CC82BHI2.CDS.2116_CDS, Eggerthella_lenta_CC82BHI2.CDS.2118_CDS, Eggerthella_lenta_CC82BHI2.CDS.2118, Eggerthella_lenta_CC82BHI2.CDS.2119, Eggerthella_lenta_CC82BHI2.CDS.2119_CDS, Eggerthella_lenta_CC82BHI2.CDS.2088, Eggerthella_lenta_CC82BHI2.CDS.1629_CDS, Eggerthella_lenta_CC82BHI2.CDS.2088_CDS, Eggerthella_lenta_CC82BHI2.CDS.1629, Eggerthella_lenta_CC82BHI2.CDS.2376_CDS, Eggerthella_lenta_CC82BHI2.CDS.2376, Eggerthella_lenta_CC82BHI2.CDS.2894, Eggerthella_lenta_CC82BHI2.CDS.2894_CDS, Eggerthella_lenta_CC82BHI2.CDS.2475, Eggerthella_lenta_CC82BHI2.CDS.2475_CDS, Eggerthella_lenta_CC82BHI2.CDS.759_CDS, Eggerthella_lenta_CC82BHI2.CDS.759, Eggerthella_lenta_CC82BHI2.CDS.1746, Eggerthella_lenta_CC82BHI2.CDS.2325, Eggerthella_lenta_CC82BHI2.CDS.1746_CDS, Eggerthella_lenta_CC82BHI2.CDS.2325_CDS, Eggerthella_lenta_CC82BHI2.CDS.102, Eggerthella_lenta_CC82BHI2.CDS.102_CDS, Eggerthella_lenta_CC82BHI2.CDS.599, Eggerthella_lenta_CC82BHI2.CDS.599_CDS, Eggerthella_lenta_CC82BHI2.CDS.1377_CDS, Eggerthella_lenta_CC82BHI2.CDS.1377, Eggerthella_lenta_CC82BHI2.CDS.1380_CDS, Eggerthella_lenta_CC82BHI2.CDS.44_CDS, Eggerthella_lenta_CC82BHI2.CDS.1620_CDS, Eggerthella_lenta_CC82BHI2.CDS.1314_CDS, Eggerthella_lenta_CC82BHI2.CDS.44, Eggerthella_lenta_CC82BHI2.CDS.2186, Eggerthella_lenta_CC82BHI2.CDS.1917_CDS, Eggerthella_lenta_CC82BHI2.CDS.1917, Eggerthella_lenta_CC82BHI2.CDS.1620, Eggerthella_lenta_CC82BHI2.CDS.1314, Eggerthella_lenta_CC82BHI2.CDS.1380, Eggerthella_lenta_CC82BHI2.CDS.2056_CDS, Eggerthella_lenta_CC82BHI2.CDS.2336, Eggerthella_lenta_CC82BHI2.CDS.2186_CDS, Eggerthella_lenta_CC82BHI2.CDS.2056, Eggerthella_lenta_CC82BHI2.CDS.2336_CDS, Eggerthella_lenta_CC82BHI2.CDS.1976, Eggerthella_lenta_CC82BHI2.CDS.1976_CDS